Clusters of the STRING functional association network
Organism: Populus trichocarpa

Cytosolic small ribosomal subunit: A0A2K1YY55, A0A2K2AX22, A0A2K2BHG8, A0A2K2C3P4, A0A2K2C665, A0A3N7FQP0, A9P8D2_POPTR, A9P8H3_POPTR, A9P8L6_POPTR, A9PAH0_POPTR, A9PC38_POPTR, A9PC55_POPTR, A9PC56_POPTR, A9PCZ0_POPTR, A9PDP8_POPTR, A9PE08_POPTR, A9PEW2_POPTR, B9GVJ7_POPTR, B9H0J0_POPTR, U5GQ44_POPTR
Swr1 complex, and Enhancer of polycomb-like: A0A2K1XIB9, A0A2K1XU60, A0A2K2AFB2, A0A2K2AKQ2, A0A3N7EJX4, A0A3N7H064, B9GUG6_POPTR, B9HL21_POPTR, B9MTL0_POPTR, B9N5C9_POPTR, U5G438_POPTR, U5GWR4_POPTR
RuvB-like, AAA-lid domain, and Tra1, HEAT repeat ring region: A0A2K1XIB9, A0A2K1XU60, A0A2K2AFB2, A0A3N7H064, B9MTL0_POPTR
Histone exchange, and Histone H2A, C-terminal domain: A0A2K1Y9F7, A0A3N7ER03, A9PG14_POPTR, A9PH83_POPTR, B9HX75_POPTR, B9I6K9_POPTR
Cytosolic small ribosomal subunit: A0A2K1YY55, A0A2K2AX22, A0A2K2C665, A0A3N7FQP0, A9P8H3_POPTR, A9P8L6_POPTR, A9PAH0_POPTR, A9PC38_POPTR, A9PC55_POPTR, A9PC56_POPTR, A9PDP8_POPTR, A9PE08_POPTR, B9GVJ7_POPTR, B9H0J0_POPTR, U5GQ44_POPTR
Ino80 complex, and High mobility group: A0A2K1XA23, A0A2K1XAL9, A0A2K1Y9P6, A0A2K1YQC9, A0A2K1YWJ7, A0A2K1YXB5, A0A2K1ZID6, A0A2K1ZWV6, A0A2K2AA63, A0A2K2AFH5, A0A2K2ALD6, A0A2K2AX87, A0A2K2B6P9, A0A2K2BNU0, A0A3N7ERL5, A0A3N7G2X6, A0A3N7GXV2, A9PD85_POPTR, B9GET9_POPTR, B9GL80_POPTR, B9GLR7_POPTR, B9H5J0_POPTR, B9H672_POPTR, B9IFT1_POPTR, B9IJQ6_POPTR, U5GGJ9_POPTR, U5GIX7_POPTR
Ino80 complex, and HSA domain: A0A2K1XAL9, A0A2K1Y9P6, A0A2K1YQC9, A0A2K1YWJ7, A0A2K1YXB5, A0A2K1ZID6, A0A2K1ZWV6, A0A2K2AA63, A0A2K2AFH5, A0A2K2ALD6, A0A2K2AX87, A0A2K2B6P9, A0A2K2BNU0, A0A3N7G2X6, A0A3N7GXV2, B9GET9_POPTR, B9GL80_POPTR, B9GLR7_POPTR, B9IFT1_POPTR, B9IJQ6_POPTR, U5GGJ9_POPTR, U5GIX7_POPTR
Ino80 complex, and Intermediate filament: A0A2K1XAL9, A0A2K1Y9P6, A0A2K1YQC9, A0A2K1YXB5, A0A2K1ZID6, A0A2K1ZWV6, A0A2K2AA63, A0A2K2AFH5, A0A2K2ALD6, A0A2K2AX87, A0A3N7GXV2, B9GET9_POPTR, B9GLR7_POPTR, B9IFT1_POPTR, B9IJQ6_POPTR, U5GGJ9_POPTR, U5GIX7_POPTR
Mixed, incl. RuvB-like, and DBINO domain: A0A2K1XAL9, A0A2K1Y9P6, A0A2K1YQC9, A0A2K1YXB5, A0A2K1ZID6, A0A2K1ZWV6, A0A2K2AX87, B9GLR7_POPTR, B9IFT1_POPTR, U5GGJ9_POPTR
RuvB-like, AAA-lid domain, and DBINO domain: A0A2K1XAL9, A0A2K1Y9P6, A0A2K1ZID6, B9IFT1_POPTR, U5GGJ9_POPTR
Positive regulation of telomere maintenance, and Microspherule protein 1: A0A2K2AFH5, A0A2K2ALD6, A0A3N7GXV2, B9GET9_POPTR, B9IJQ6_POPTR
Mixed, incl. Ribosomal protein S26e, and Ribosomal protein S28e: A0A2K1YY55, A0A2K2AX22, A0A2K2C665, A0A3N7FQP0, A9P8H3_POPTR, A9P8L6_POPTR, A9PC55_POPTR, A9PC56_POPTR, A9PDP8_POPTR, B9H0J0_POPTR
ATP-dependent chromatin remodeler activity, and WSTF/Acf1/Cbp146: POPTR_T042300, POPTR_T042000, POPTR_T004400, A0A2K1WNA7, A0A2K1WQD9, A0A2K1WQE0, A0A2K1WTE4, A0A2K1XA28, A0A2K1XA35, A0A2K1XA37, A0A2K1XND9, A0A2K1YLT7, A0A2K1YMH9, A0A2K1YMK4, A0A2K1YRN3, A0A2K1ZDB9, A0A2K1ZH45, A0A2K1ZKQ5, A0A2K2AVF5, A0A2K2AWW8, A0A2K2C9K4, A0A3N7F0X2, POPTR_T120000, A0A3N7FSY0, A0A3N7FVD7, A0A3N7GKF4, A0A3N7H4L0, A0A3N7HEG2, A0A3N7HGZ1, B9GFU0_POPTR, B9HEW0_POPTR
Mixed, incl. SNF2 domain-containing protein CLSY/DRD1, and HIRAN domain: POPTR_T042300, A0A2K1WQD9, A0A2K1XA28, A0A2K1XA37, A0A2K1XND9, A0A2K1YRN3, A0A2K1ZDB9, A0A2K1ZH45, A0A2K2AVF5, POPTR_T120000, A0A3N7FVD7, A0A3N7HGZ1
Mixed, incl. Cellular response to UV-C, and Helicase conserved C-terminal domain: A0A2K1WQD9, A0A2K1XA37, A0A2K1ZDB9, A0A2K1ZH45, POPTR_T120000, A0A3N7HGZ1
Mixed, incl. ATPase ARIP4-like, and SNF2 domain-containing protein CLSY/DRD1: POPTR_T042300, A0A2K1XA28, A0A2K1XND9, A0A2K1YRN3, A0A2K2AVF5, A0A3N7FVD7
Mixed, incl. Ribosomal protein S26e, and Ribosomal protein S28e: A0A2K1YY55, A0A2K2C665, A9P8H3_POPTR, A9P8L6_POPTR, A9PC55_POPTR
Mixed, incl. DNA-binding domain, and WSTF/Acf1/Cbp146: POPTR_T004400, A0A2K1WTE4, A0A2K1XA35, A0A2K1YMH9, A0A2K1YMK4, A0A2K2C9K4, A0A3N7F0X2, A0A3N7FSY0, A0A3N7GKF4, B9GFU0_POPTR, B9HEW0_POPTR
Mixed, incl. SLIDE domain, and WSTF/Acf1/Cbp146: POPTR_T004400, A0A2K1YMH9, A0A2K1YMK4, A0A2K2C9K4, A0A3N7FSY0, B9GFU0_POPTR
Transposition, and WSTF/Acf1/Cbp146: A0A2K1WTE4, A0A2K1XA35, A0A3N7F0X2, A0A3N7GKF4, B9HEW0_POPTR
Mixed, incl. Histone deacetylation, and Methyl-CpG binding protein MeCP2/MBD4: A0A2K1WPL5, A0A2K1X0X5, A0A2K1X3Q0, A0A2K1XP73, A0A2K1XY09, A0A2K1XY39, A0A2K1Y9L3, A0A2K1Z5B7, A0A2K1ZPJ1, A0A2K1ZSE7, A0A2K2A8C1, A0A2K2A9X5, A0A2K2A9Z4, A0A2K2AA97, A0A2K2B583, A0A2K2BWI4, A0A2K2C0R6, A0A2K2C5U3, A0A2K2C6H9, A0A2K2C6P6, A0A2K2C6P8, A0A2K2C8L6, A0A3N7EHZ4, A0A3N7F287, A0A3N7FL93, A0A3N7FLG3, A0A3N7FMS0, A0A3N7FS62, A0A3N7FTX2, A0A3N7FYN8, A0A3N7G211, A0A3N7I6D2, A9PAN4_POPTR, A9PBR2_POPTR, A9PE20_POPTR, A9PFZ1_POPTR, B9GGB6_POPTR, B9GGG8_POPTR, B9GGW5_POPTR, B9GNS9_POPTR, B9H497_POPTR, B9HAU9_POPTR, B9HAZ3_POPTR, B9HLN1_POPTR, B9HPH2_POPTR, B9HU46_POPTR, B9I090_POPTR, B9I3D0_POPTR, B9I4Y1_POPTR, B9I6Z0_POPTR, B9IEX4_POPTR, B9IKY7_POPTR, B9IL39_POPTR, B9IN73_POPTR, B9MZ37_POPTR, B9N926_POPTR, B9N9J7_POPTR, U5G8G8_POPTR, U5GC31_POPTR
Histone deacetylation, and Methyl-CpG DNA binding: A0A2K1WPL5, A0A2K1X0X5, A0A2K1X3Q0, A0A2K1XP73, A0A2K1Y9L3, A0A2K1Z5B7, A0A2K1ZPJ1, A0A2K1ZSE7, A0A2K2A8C1, A0A2K2A9X5, A0A2K2A9Z4, A0A2K2AA97, A0A2K2B583, A0A2K2BWI4, A0A2K2C0R6, A0A2K2C5U3, A0A2K2C6H9, A0A2K2C6P6, A0A2K2C6P8, A0A2K2C8L6, A0A3N7EHZ4, A0A3N7F287, A0A3N7FL93, A0A3N7FLG3, A0A3N7FMS0, A0A3N7FS62, A0A3N7FTX2, A0A3N7FYN8, A0A3N7I6D2, A9PAN4_POPTR, A9PBR2_POPTR, A9PE20_POPTR, A9PFZ1_POPTR, B9GGB6_POPTR, B9GGG8_POPTR, B9GGW5_POPTR, B9GNS9_POPTR, B9H497_POPTR, B9HAU9_POPTR, B9HAZ3_POPTR, B9HLN1_POPTR, B9HPH2_POPTR, B9HU46_POPTR, B9I090_POPTR, B9I3D0_POPTR, B9I6Z0_POPTR, B9IEX4_POPTR, B9IKY7_POPTR, B9IL39_POPTR, B9IN73_POPTR, B9MZ37_POPTR, B9N926_POPTR, U5G8G8_POPTR, U5GC31_POPTR
Histone deacetylation, and Pathogenesis-related homeodomain protein, PHD finger: A0A2K1WPL5, A0A2K1XP73, A0A2K1Y9L3, A0A2K1Z5B7, A0A2K1ZPJ1, A0A2K1ZSE7, A0A2K2A8C1, A0A2K2A9X5, A0A2K2AA97, A0A2K2C0R6, A0A2K2C5U3, A0A2K2C6H9, A0A2K2C6P6, A0A2K2C6P8, A0A2K2C8L6, A0A3N7EHZ4, A0A3N7F287, A0A3N7FL93, A0A3N7FLG3, A0A3N7FMS0, A0A3N7FS62, A0A3N7FTX2, A0A3N7FYN8, A9PBR2_POPTR, A9PFZ1_POPTR, B9GGB6_POPTR, B9GGG8_POPTR, B9GGW5_POPTR, B9GNS9_POPTR, B9H497_POPTR, B9HAZ3_POPTR, B9HLN1_POPTR, B9HU46_POPTR, B9I090_POPTR, B9I3D0_POPTR, B9I6Z0_POPTR, B9IEX4_POPTR, B9IKY7_POPTR, B9IN73_POPTR, B9MZ37_POPTR, U5G8G8_POPTR, U5GC31_POPTR
Mixed, incl. Histone deacetylase activity, and PX domain-containing protein EREX-like: A0A2K1WPL5, A0A2K1Y9L3, A0A2K1ZPJ1, A0A2K1ZSE7, A0A2K2A8C1, A0A2K2A9X5, A0A2K2C0R6, A0A2K2C6H9, A0A3N7F287, A0A3N7FS62, A0A3N7FTX2, A0A3N7FYN8, A9PFZ1_POPTR, B9HLN1_POPTR, B9HU46_POPTR, B9I3D0_POPTR, B9IEX4_POPTR, B9IKY7_POPTR, U5GC31_POPTR
Mixed, incl. Histone deacetylase domain, and F-box-like/WD repeat-containing protein Ebi-like: A0A2K1WPL5, A0A2K1ZPJ1, A0A2K1ZSE7, A0A2K2A8C1, A0A3N7F287, A0A3N7FYN8, A9PFZ1_POPTR, B9HU46_POPTR, B9IEX4_POPTR, B9IKY7_POPTR, U5GC31_POPTR
Mixed, incl. Histone H3 deacetylation, and F-box-like/WD repeat-containing protein Ebi-like: A0A2K1WPL5, A0A2K1ZPJ1, A0A2K2A8C1, B9HU46_POPTR, B9IEX4_POPTR, U5GC31_POPTR
Mixed, incl. Pathogenesis-related homeodomain protein, PHD finger, and Paired amphipathic helix repeat: A0A2K1XP73, A0A2K1Z5B7, A0A2K2AA97, A0A2K2C5U3, A0A2K2C6P6, A0A2K2C8L6, A0A3N7EHZ4, A0A3N7FL93, A0A3N7FMS0, A9PBR2_POPTR, B9GGB6_POPTR, B9GGG8_POPTR, B9GGW5_POPTR, B9GNS9_POPTR, B9H497_POPTR, B9HAZ3_POPTR, B9I6Z0_POPTR, B9IN73_POPTR, B9MZ37_POPTR, U5G8G8_POPTR
Mixed, incl. MRG domain, and Histone deacetylase domain: A0A2K1XP73, A0A2K1Z5B7, A0A2K2C5U3, A0A3N7EHZ4, A0A3N7FMS0, A9PBR2_POPTR, B9GGB6_POPTR, B9GGG8_POPTR, B9GGW5_POPTR, B9GNS9_POPTR, B9H497_POPTR, B9MZ37_POPTR, U5G8G8_POPTR
Mixed, incl. SUVR5, C2H2-type Zinc finger, 3 repeats, and HMGB9-like, ARID/BRIGHT DNA binding domain: A0A3N7EHZ4, A0A3N7FMS0, B9GGG8_POPTR, B9GGW5_POPTR, U5G8G8_POPTR
Mixed, incl. MRG domain, and Sin3 family co-repressor: A0A2K2C5U3, A9PBR2_POPTR, B9GGB6_POPTR, B9GNS9_POPTR, B9MZ37_POPTR
Domain of unknown function DUF1087, and Methyl-CpG DNA binding: A0A2K1X0X5, A0A2K2B583, A0A2K2BWI4, A0A3N7I6D2, A9PAN4_POPTR, A9PE20_POPTR, B9HAU9_POPTR, B9HPH2_POPTR, B9IL39_POPTR, B9N926_POPTR
Domain of unknown function DUF1087, and Perinucleolar chromocenter: A0A2K2B583, A0A3N7I6D2, B9HPH2_POPTR, B9IL39_POPTR, B9N926_POPTR
Domain of unknown function DUF1087, and Perinucleolar chromocenter: A0A2K1X0X5, A0A2K2BWI4, A9PAN4_POPTR, A9PE20_POPTR, B9HAU9_POPTR
Sulfite exporter TauE/SafE, and WD repeat protein DCAF11/LEC14B: A0A2K1WVG1, A0A2K1XKJ8, A0A2K1XV65, A0A2K1YEY5, A0A2K1ZK80, A0A2K2B1W8, A0A3N7FXW5, B9GG24_POPTR, B9GG30_POPTR, B9H9B5_POPTR, B9HEV9_POPTR, B9HS98_POPTR, B9IKM8_POPTR, B9MTM3_POPTR, B9MXQ2_POPTR, U5FIQ9_POPTR, U5FTZ9_POPTR, U5GHS6_POPTR
Sulfite exporter TauE/SafE: A0A2K1YEY5, B9HEV9_POPTR, B9IKM8_POPTR, U5FIQ9_POPTR, U5GHS6_POPTR
Sulfite exporter TauE/SafE, and WD repeat protein DCAF11/LEC14B: A0A2K1WVG1, A0A2K1XKJ8, A0A2K1XV65, A0A2K1ZK80, A0A2K2B1W8, B9GG24_POPTR, B9H9B5_POPTR, B9HS98_POPTR, U5FTZ9_POPTR
Mixed, incl. SWIB/MDM2 domain, and Glycosyl hydrolases family 17: A0A2K1WNS8, A0A2K1WXA4, A0A2K1WXJ3, A0A2K1X4B8, A0A2K1X939, A0A2K1XKV9, A0A2K1XMN1, A0A2K1XSJ4, A0A2K1YKQ1, A0A2K1YLW0, A0A2K1YR42, A0A2K1YR83, A0A2K1YTQ9, A0A2K1YTX2, A0A2K1Z2Z0, A0A2K1Z304, A0A2K1Z5Y2, A0A2K1ZHL2, A0A2K1ZMM1, A0A2K1ZUZ4, A0A2K1ZWR9, A0A2K2AFG8, A0A2K2AG85, A0A2K2AHY6, A0A2K2AM03, A0A2K2ASB6, A0A2K2AU02, A0A2K2AU41, A0A2K2AUP0, A0A2K2BBC5, A0A2K2BJP4, A0A2K2CDS3, A0A3N7EHX4, A0A3N7EPE2, POPTR_T170800, A0A3N7FKE7, A0A3N7FVD8, A0A3N7G0N7, A0A3N7GBK6, A0A3N7GHN3, A9P7V9_POPTR, A9PDC4_POPTR, A9PEF0_POPTR, A9PH61_POPTR, B9GIT6_POPTR, B9GJS7_POPTR, B9H0P7_POPTR, B9H7H8_POPTR, B9HIS3_POPTR, B9HRP3_POPTR, B9HS93_POPTR, B9I3Q3_POPTR, B9I5Z3_POPTR, B9IFA0_POPTR, B9MYW5_POPTR, B9N5K1_POPTR, U5FIP3_POPTR, U5GN05_POPTR
Mixed, incl. SWIB/MDM2 domain, and SMARCC, C-terminal: A0A2K1WNS8, A0A2K1WXA4, A0A2K1WXJ3, A0A2K1X4B8, A0A2K1X939, A0A2K1XKV9, A0A2K1XMN1, A0A2K1XSJ4, A0A2K1YLW0, A0A2K1YR42, A0A2K1YR83, A0A2K1YTQ9, A0A2K1YTX2, A0A2K1Z2Z0, A0A2K1Z304, A0A2K1Z5Y2, A0A2K1ZHL2, A0A2K1ZMM1, A0A2K1ZUZ4, A0A2K1ZWR9, A0A2K2AFG8, A0A2K2AG85, A0A2K2AM03, A0A2K2ASB6, A0A2K2AU41, A0A2K2AUP0, A0A2K2BBC5, A0A2K2BJP4, A0A2K2CDS3, A0A3N7EPE2, POPTR_T170800, A0A3N7FKE7, A0A3N7FVD8, A0A3N7G0N7, A0A3N7GBK6, A0A3N7GHN3, A9PDC4_POPTR, A9PEF0_POPTR, A9PH61_POPTR, B9GIT6_POPTR, B9GJS7_POPTR, B9H0P7_POPTR, B9H7H8_POPTR, B9HIS3_POPTR, B9HRP3_POPTR, B9HS93_POPTR, B9I3Q3_POPTR, B9I5Z3_POPTR, B9IFA0_POPTR, B9MYW5_POPTR, B9N5K1_POPTR, U5FIP3_POPTR, U5GN05_POPTR
Mixed, incl. SWIB/MDM2 domain, and SMARCC, C-terminal: A0A2K1WNS8, A0A2K1WXA4, A0A2K1WXJ3, A0A2K1X4B8, A0A2K1X939, A0A2K1XKV9, A0A2K1XMN1, A0A2K1XSJ4, A0A2K1YLW0, A0A2K1YR42, A0A2K1YR83, A0A2K1YTQ9, A0A2K1YTX2, A0A2K1Z2Z0, A0A2K1Z304, A0A2K1Z5Y2, A0A2K1ZHL2, A0A2K1ZMM1, A0A2K1ZUZ4, A0A2K1ZWR9, A0A2K2AFG8, A0A2K2AG85, A0A2K2AM03, A0A2K2AU41, A0A2K2AUP0, A0A2K2BBC5, A0A2K2BJP4, A0A2K2CDS3, A0A3N7EPE2, POPTR_T170800, A0A3N7FKE7, A0A3N7G0N7, A0A3N7GBK6, A0A3N7GHN3, A9PDC4_POPTR, A9PEF0_POPTR, A9PH61_POPTR, B9GJS7_POPTR, B9H0P7_POPTR, B9H7H8_POPTR, B9HIS3_POPTR, B9HRP3_POPTR, B9HS93_POPTR, B9I3Q3_POPTR, B9I5Z3_POPTR, B9IFA0_POPTR, B9N5K1_POPTR, U5FIP3_POPTR
Mixed, incl. SWIB/MDM2 domain, and SMARCC, C-terminal: A0A2K1WNS8, A0A2K1WXA4, A0A2K1WXJ3, A0A2K1X4B8, A0A2K1X939, A0A2K1XKV9, A0A2K1XMN1, A0A2K1XSJ4, A0A2K1YLW0, A0A2K1YR83, A0A2K1YTQ9, A0A2K1YTX2, A0A2K1Z2Z0, A0A2K1Z304, A0A2K1Z5Y2, A0A2K1ZHL2, A0A2K1ZMM1, A0A2K1ZUZ4, A0A2K1ZWR9, A0A2K2AFG8, A0A2K2AG85, A0A2K2AM03, A0A2K2AU41, A0A2K2AUP0, A0A2K2BBC5, A0A2K2BJP4, A0A3N7EPE2, POPTR_T170800, A0A3N7FKE7, A0A3N7G0N7, A0A3N7GBK6, A0A3N7GHN3, A9PH61_POPTR, B9GJS7_POPTR, B9H0P7_POPTR, B9H7H8_POPTR, B9HIS3_POPTR, B9HRP3_POPTR, B9I3Q3_POPTR, B9I5Z3_POPTR, B9IFA0_POPTR, B9N5K1_POPTR, U5FIP3_POPTR
